A KEGG organism pathway
Organism: Candidatus Chromulinivorax destructor (Prokaryotes > Bacteria > Bacteria incertae sedis > Chromulinivorax)
The steps and any description are KEGG's general ones. This genome's genes are matched to them by orthology.
Only part of this genome's gene assignments is listed here.

Genes:
* secG (C0J27_03715): preprotein translocase subunit SecG [K03075]

Name of this pathway: Quorum sensing - Candidatus Chromulinivorax destructor
KEGG pathway cdes02024
Class: Cellular Processes > Cellular community - prokaryotes

Quorum sensing (QS) is a regulatory system that allows bacteria to share information about cell density and adjust gene expression accordingly. All QS bacteria produce and release chemical signal molecules called autoinducers (AIs) that increase in concentration as a function of cell density. The most commonly studied AIs belong to one of the following three categories: acylated homoserine lactones, also referred to as AI-1, used by Gram-negative bacteria; peptide signals, used by Gram-positive bacteria; and AI-2, used by both Gram-negative and Gram-positive bacteria. QS can be divided into at least 4 steps: production of AIs by the bacterial cell; release of AIs, either actively or passively, into the surrounding environment; recognition of AIs by specific receptors; and leading to changes in gene regulation once they exceed a threshold concentration. The processes controlled by QS include virulence, competence, conjugation, antibiotic production, motility, sporulation, and biofilm formation.
